# Nutrient uptake > metal homeostasis > reduction-based strategy uptake

Organism: Panicum hallii
Source: MapMan bin assignment (PLAZA 5.0)

Nutrient uptake > metal homeostasis > reduction-based strategy uptake > metal ion-chelate reductase (FRO) (1):
Pahal.7G163900

Identifier: 25.4.1
Parent bin: Nutrient uptake > metal homeostasis
Child terms with annotated genes: Nutrient uptake > metal homeostasis > reduction-based strategy uptake > metal ion-chelate reductase (FRO) (1)
